# RNA processing > RNA 3'-end processing > mRNA polyadenylation > Cleavage Factor I (CF-Im) complex > component CPFS5/CFIm25

Organism: Schrenkiella parvula
Source: MapMan bin assignment (PLAZA 5.0)

Genes assigned to this bin (2):
- Sp7g23580
- Sp7g27630

Identifier: 16.3.1.4.1
Parent bin: RNA processing > RNA 3'-end processing > mRNA polyadenylation > Cleavage Factor I (CF-Im) complex
